Pentose phosphate pathway in Vibrio parahaemolyticus RIMD 2210633

Class: Carbohydrate degradation. Proteins placed by automatic annotation (unreviewed entries).

Sub-pathway: D-ribulose 5-phosphate from D-glucose 6-phosphate (oxidative stage)
Step 1 of 3: glucose-6-phosphate dehydrogenase (NADP(+)) (EC 1.1.1.49); glucose-6-phosphate dehydrogenase [NAD(P)(+)] (EC 1.1.1.363). Genes: zwf (VP1710, Q87P08)
  D-glucose 6-phosphate + NADP(+) = 6-phospho-D-glucono-1,5-lactone + NADPH + H(+) [RHEA:15841]
Step 2 of 3: 6-phosphogluconolactonase (EC 3.1.1.31). Genes: pgl (VP1709, Q87P09)
  6-phospho-D-glucono-1,5-lactone + H2O = 6-phospho-D-gluconate + H(+) [RHEA:12556]
Step 3 of 3: phosphogluconate dehydrogenase (NADP(+)-dependent, decarboxylating) (EC 1.1.1.44). Genes: VP1708 (Q87P10)
  6-phospho-D-gluconate + NADP(+) = D-ribulose 5-phosphate + CO2 + NADPH [RHEA:10116]
